A KEGG organism pathway
Organism: Aequoribacter fuscus (Prokaryotes > Bacteria > other Gammaproteobacteria > Aequoribacter)
Derived from the reference map by orthology, which does not show that the pathway is active here.

[Reactions]
- 5-Oxopentanoate <=> Glutarate. 5-Oxopentanoate + NAD+ + H2O <=> Glutarate + NADH + H+ (R02401, EC 1.2.1.20). Catalysed by succinate-semialdehyde dehydrogenase / glutarate-semialdehyde dehydrogenase: EYZ66_03340, EYZ66_00840.
- Glutaryl-CoA => Crotonoyl-CoA. Glutaryl-CoA + Electron-transferring flavoprotein <=> Crotonoyl-CoA + Reduced electron-transferring flavoprotein + CO2 (R02488, EC 1.3.8.6). Catalysed by glutaryl-CoA dehydrogenase: EYZ66_08400.
- Crotonoyl-CoA => (S)-3-Hydroxybutanoyl-CoA. (S)-3-Hydroxybutanoyl-CoA <=> Crotonoyl-CoA + H2O (R03026, EC 4.2.1.17). Catalysed by 3-hydroxyacyl-CoA dehydrogenase / enoyl-CoA hydratase / 3-hydroxybutyryl-CoA epimerase: EYZ66_09920.
- (S)-3-Hydroxybutanoyl-CoA <=> Acetoacetyl-CoA. (S)-3-Hydroxybutanoyl-CoA + NAD+ <=> Acetoacetyl-CoA + NADH + H+ (R01975, EC 1.1.1.35). Catalysed by 3-hydroxyacyl-CoA dehydrogenase / enoyl-CoA hydratase / 3-hydroxybutyryl-CoA epimerase: EYZ66_09920.
- Acetoacetyl-CoA => Acetyl-CoA. 2 Acetyl-CoA <=> CoA + Acetoacetyl-CoA (R00238, EC 2.3.1.9). Catalysed by acetyl-CoA C-acetyltransferase: EYZ66_03945, EYZ66_03950, EYZ66_02830, EYZ66_05200, EYZ66_06465, EYZ66_09120, EYZ66_09140, EYZ66_09925, EYZ66_12915.
- [Dihydrolipoyllysine-residue succinyltransferase] S-glutaryldihydrolipoyllysine => Glutaryl-CoA. Glutaryl-CoA + Enzyme N6-(dihydrolipoyl)lysine <=> CoA + [Dihydrolipoyllysine-residue succinyltransferase] S-glutaryldihydrolipoyllysine (R02571, EC 2.3.1.61). Catalysed by 2-oxoglutarate dehydrogenase E2 component (dihydrolipoamide succinyltransferase): odhB (EYZ66_07290).
- Enzyme N6-(dihydrolipoyl)lysine => Enzyme N6-(lipoyl)lysine. Enzyme N6-(dihydrolipoyl)lysine + NAD+ <=> Enzyme N6-(lipoyl)lysine + NADH + H+ (R07618, EC 1.8.1.4). Catalysed by dihydrolipoyl dehydrogenase: lpdA (EYZ66_07285).
- D-Lysine <=> 6-Amino-2-oxohexanoate. D-Lysine + 2-Oxo acid <=> 6-Amino-2-oxohexanoate + D-Amino acid (R02851, EC 2.6.1.21). Catalysed by D-alanine transaminase: EYZ66_07940.
- 4-Trimethylammoniobutanal => 4-Trimethylammoniobutanoate. 4-Trimethylammoniobutanal + NAD+ + H2O <=> 4-Trimethylammoniobutanoate + NADH + H+ (R03283, EC 1.2.1.3). Catalysed by aldehyde dehydrogenase (NAD+): EYZ66_03280, EYZ66_07530.

This pathway is Lysine degradation - Aequoribacter fuscus.
KEGG pathway afus00310
Class: Metabolism > Amino acid metabolism
